# A6J6G1
Organism: Rattus norvegicus (translated from human by orthology)
Identifier: A6J6G1

Regulation collected from pathway and interaction resources:
- Grb2 (Growth factor receptor-bound protein 2) activates A6J6G1 [Adhesome, BioGRID, CA1, Cui2007, DOMINO, ELM, HINT, HPRD, InnateDB, IntAct, LMPID, Lit-BM-17, NetPath, SPIKE, Wang; PMID 10049786, 10080542, 10477741, 10570290, 10592173, 10749687, 10961885, 11302736, 11505033, 11707404, 11782427, 11827484, 11964172, 11997181, 12213123, 12441060, 12485888, 12577067, 1465135, 15341520, 15688026, 15812354, 16436051, 16520382, 17314098, 17673906, 18174162, 18273058, 19380743, 20697350, 23178716, 7514169, 7523859, 7524086, 7529871, 7535773, 7717978, 8051109, 8112292, 8114695, 8195171, 8294403, 8491186, 8524223, 8621719, 8647288, 8662733, 8663178, 8808684, 8939605, 8940013, 8950973, 8995379, 9045692, 9083103, 9126968, 9129019, 9175774, 9199344, 9252386, 9254595, 9434624, 9541596, 9544989, 9566877, 9886492, 9927207, 7744881, 26645482, 10356320, 11746524, 11792427, 21706016, 21725358, 22057045, 26551075, 33961781, 35271311, 7537740, 9488479, 11707405, 7798267, 9733714, 25416956, 9710204, 11370743, 24189400, 7650032, 8662998, 8810340, 10748054, 10891441, 12955078, 16371368, 19531499, 7505797, 7760801, 7963520, 8235613, 8551221, 8621475, 8621483, 9171350, 9448048, 9461587, 16713569]
- Egfr activates A6J6G1 [BEL-Large-Corpus, BioGRID, CA1, Cui2007, DIP, DOMINO, HINT, HPRD, IntAct, LMPID, Li2012, Lit-BM-17, NetPath, PhosphoPoint, PhosphoSite, REACH, SIGNOR, SPIKE, SignaLink3, Sparser, Wang, iPTMnet, phosphoELM; PMID 10766863, 11196191, 7542991, 9544989, 7681824, 8808684, 26551075, 9742218, 16273093, 16729043, 15657067, 20935677, 21278788, 22973453, 23178716, 23799367, 24189400, 24430869, 24658140, 25187647, 25402006, 28065597, 31585087, 35384245, 7518560, 7542744, 8034616, 8610109, 8662998, 8810340, 9388490, 12577067, 8887653, 31980649, 7537849, 10049786, 10595738, 10635327, 11370743, 11408594, 18271526, 19531499, 23956138, 24797263, 7506413, 9130710, 9756944, 17956904, 15951569, 11350724, 1623525, 16713569, 23331499, 9710588]
- Insr activates A6J6G1 [Adhesome, BEL-Large-Corpus, Cui2007, DIP, ELM, HINT, HPRD, HPRD-phos, LMPID, Li2012, Lit-BM-17, PhosphoPoint, PhosphoSite, SIGNOR, SPIKE, Wang, iPTMnet, phosphoELM; PMID 10592173, 10803466, 11075717, 15629149, 7559507, 7685165, 9593725, 7537849, 8626723, 7499194, 10482988, 10764799, 10816433, 10896916, 10921922, 12237775, 16497976, 17016520, 17389395, 18452278, 18578522, 18669648, 19651622, 19664994, 19901323, 20068231, 20230923, 9121430, 9446569, 9710204, 9741627, 8702728, 9083103, 12522270, 15592455, 8610109, 9685404, 9927207, 15212693, 17145710]
- Zap70 activates A6J6G1 [HINT, HPRD, HPRD-phos, Li2012, NetPath, PhosphoNetworks, PhosphoPoint, PhosphoSite, SIGNOR, SPIKE, Wang, iPTMnet, phosphoELM; PMID 15688026, 9685404, 10482988, 10764799, 10816433, 10896916, 10921922, 11075717, 12237775, 16497976, 17016520, 17389395, 18452278, 18578522, 18669648, 19651622, 19664994, 19901323, 20068231, 20230923, 9096689, 9121430, 9388490, 9446569, 9710204, 9741627, 7961936, 8761298, 10891441, 11687594, 12522270, 15592455, 8610109, 8702728, 9927207, 16189514]
- Flt3 activates A6J6G1 [HPRD, HPRD-phos, PhosphoPoint, PhosphoSite, SIGNOR, iPTMnet, phosphoELM; PMID 10482988, 10764799, 10816433, 10896916, 10921922, 11075717, 12237775, 16497976, 17016520, 17389395, 18452278, 18578522, 18669648, 19651622, 19664994, 19901323, 20068231, 20230923, 9096689, 9121430, 9388490, 9446569, 9710204, 9741627, 10891441, 11687594, 12522270, 15592455, 8610109, 8702728, 9685404, 9927207, 15769897]
- Fyn activates A6J6G1 [Adhesome, Cui2007, DOMINO, HPRD, HPRD-phos, PhosphoNetworks, PhosphoPoint, PhosphoSite, SIGNOR, SPIKE, SignaLink3, Wang, iPTMnet, phosphoELM; PMID 10592173, 7516469, 9741627, 10482988, 10764799, 10816433, 10896916, 10921922, 11075717, 12237775, 16497976, 17016520, 17389395, 18452278, 18578522, 18669648, 19651622, 19664994, 19901323, 20068231, 20230923, 9121430, 9446569, 9710204, 12522270, 15592455, 8610109, 8702728, 9685404, 9927207, 16713569, 23331499]
- Src (Proto-oncogene tyrosine-protein kinase Src) activates A6J6G1 [Adhesome, BEL-Large-Corpus, CA1, Cui2007, HINT, HPRD, HPRD-phos, InnateDB, Li2012, NetPath, NetworKIN, PhosphoPoint, PhosphoSite, REACH, SIGNOR, SPIKE, Sparser, TCRcuration, Wang, iPTMnet, phosphoELM; PMID 10329689, 1409579, 18840094, 26551075, 8939605, 9388490, 10482988, 15688026, 16497976, 17016520, 17389395, 19901323, 20068231, 9096689, 9685404, 9710204, 10891441, 11075717, 11687594, 14963047, 15592455, 17570479, 9121430, 9927207, 10971656, 15212693, 16189514, 7516469, 23109003]
- Lck activates A6J6G1 [HPRD, HPRD-phos, PhosphoNetworks, PhosphoPoint, PhosphoSite, SIGNOR, Wang, iPTMnet, phosphoELM; PMID 10482988, 10764799, 10816433, 10896916, 10921922, 11075717, 12237775, 16497976, 17016520, 17389395, 18452278, 18578522, 18669648, 19651622, 19664994, 19901323, 20068231, 20230923, 9121430, 9446569, 9710204, 9741627, 12522270, 15592455, 8610109, 8702728, 9685404, 9927207]
- A6HDW9 activates A6J6G1 [HINT, HPRD, Li2012, PhosphoPoint, PhosphoSite, SIGNOR, SignaLink3, Wang, iPTMnet, phosphoELM; PMID 7970715, 8662748, 7675451, 9927207, 10482988, 10764799, 10816433, 10891441, 10896916, 10921922, 11075717, 11687594, 12237775, 12522270, 15592455, 8610109, 8702728, 9096689, 9121430, 9388490, 9446569, 9685404, 9710204, 9741627, 23331499]
- Pdgfrb (Platelet-derived growth factor receptor beta) activates A6J6G1 [ACSN, HPRD, Li2012, PhosphoPoint, PhosphoSite, SIGNOR, SPIKE, SignaLink3, Wang; PMID 12767520, 17496910, 17673906, 8195171, 10482988, 10764799, 10816433, 10896916, 10921922, 11075717, 12237775, 12522270, 15592455, 8610109, 8702728, 9121430, 9446569, 9685404, 9710204, 9741627, 9927207, 16713569, 21071413, 23331499]
- A6H9Q3 activates A6J6G1 [Adhesome, CancerCellMap, Cui2007, HPRD, NetPath, SPIKE, Wang; PMID 10025673, 10570290, 10675333, 10783152, 10891441, 17673906, 19380743, 8114695, 8294403, 8950973, 9199344, 9344843, 9544989, 7520523, 8631299, 12577067, 12955078, 19531499, 7760801, 8021500, 8235613, 8621483, 9278309]
- A6J6S3 activates A6J6G1 [Adhesome, Cui2007, HPRD, HPRD-phos, Li2012, PhosphoNetworks, PhosphoPoint, PhosphoSite, SIGNOR, SPIKE, Wang, iPTMnet, phosphoELM; PMID 10592173, 7896829, 9199344, 10482988, 15688026, 16497976, 17016520, 17389395, 19901323, 20068231, 9096689, 9388490, 9685404, 9710204, 10891441, 11075717, 11687594, 15592455, 9121430, 9927207]
- A6JD04 activates A6J6G1 [ACSN, Cui2007, PhosphoPoint, PhosphoSite, Wang; PMID 12767520, 17496910, 17673906, 10482988, 10764799, 10816433, 10896916, 10921922, 11075717, 12237775, 12522270, 15592455, 8610109, 8702728, 9121430, 9446569, 9685404, 9710204, 9741627, 9927207]
- Tfg acts on A6J6G1 [PhosphoSite; PMID 10482988, 10764799, 10816433, 10896916, 10921922, 11075717, 12237775, 12522270, 15592455, 8610109, 8702728, 9121430, 9446569, 9685404, 9710204, 9741627, 9927207]
- Ntrk1 (High affinity nerve growth factor receptor) activates A6J6G1 [CA1, Cui2007, ELM, HINT, HPRD, LMPID, Li2012, Lit-BM-17, PhosphoPoint, PhosphoSite, SIGNOR, SPIKE, SignaLink3, Wang, iPTMnet, phosphoELM; PMID 15056278, 8226808, 8552402, 9715270, 8524391, 10092678, 10708759, 12446789, 9856458, 10629055, 7541035, 8155326, 7537849, 25921289, 8183561, 23331499]
- Tgfbr1 activates A6J6G1 [ACSN, NetPath, SIGNOR, SPIKE, SignaLink3, Wang; PMID 11133108, 12767520, 12809600, 14557817, 15548370, 16474430, 17673906, 17934056, 19010789, 19920116, 20519943, 21900405, 22710166, 22943793, 23331499]
- Tgfb1 (Transforming growth factor beta-1 proprotein) activates A6J6G1 [ACSN, Wang; PMID 11133108, 12767520, 12809600, 14557817, 15548370, 16474430, 17673906, 17934056, 19010789, 19920116, 20519943, 21900405, 22710166, 22943793]
- Tgfbr2 (TGF-beta receptor type-2) activates A6J6G1 [ACSN, NetPath, SPIKE, Wang; PMID 11133108, 12767520, 12809600, 14557817, 15548370, 16474430, 17673906, 17934056, 19010789, 19920116, 20519943, 21900405, 22710166, 22943793]
- Erbb2 activates A6J6G1 [CA1, Cui2007, DOMINO, HINT, HPRD, IntAct, Li2012, Lit-BM-17, NetPath, PhosphoPoint, SIGNOR, SPIKE, SignaLink3, Wang; PMID 8026468, 16273093, 16729043, 16843263, 22973453, 28065597, 9710588, 10085134, 24658140, 9756944, 9590694, 16713569, 23331499]
- Igf1r (Insulin-like growth factor 1 receptor) activates A6J6G1 [ACSN, CA1, Cui2007, DIP, HINT, InnateDB, LMPID, Li2012, Lit-BM-17, NetworKIN, PhosphoPoint, SIGNOR, SPIKE, Wang; PMID 12767520, 17673906, 8776723, 7559507, 14764897, 15629149, 17570479, 7537849, 7541045, 16113100, 24051437, 17145710]
- Met activates A6J6G1 [HPRD, Li2012, Lit-BM-17, PhosphoPoint, PhosphoSite, SPIKE, Wang, iPTMnet, phosphoELM; PMID 7731718, 24728074, 9660480, 11687594, 11884620, 14990987, 15688026, 8084588, 8939605, 8947042, 9083103, 14685170]
- A6KSF8 activates A6J6G1 [DOMINO, ELM, HINT, HPRD, IntAct, LMPID, Li2012, Lit-BM-17, NetPath, PhosphoPoint, SPIKE, Wang; PMID 16273093, 16729043, 8026468, 22973453, 9694850, 7537849, 24189400, 24658140, 9756944, 9590694, 16189514]
- Prkcb (Protein kinase C beta type) acts on A6J6G1 [PhosphoSite, REACH, Sparser, iPTMnet; PMID 27624939, 20157513, 22286106, 23209752, 24475205, 27574400, 28739512, 29849865, 30459314]
- Abl1 activates A6J6G1 [Adhesome, CA1, Cui2007, SPIKE, Wang; PMID 10194451, 10592173, 19380743, 8112292, 8617726, 1623525, 20841568]
- Cd247 acts on A6J6G1 [HINT, HPRD, NetPath, SPIKE, TCRcuration, Wang; PMID 7544002, 8656061, 9685404, 16189514, 8761298, 19229850, 23109003]
- Csk (Tyrosine-protein kinase CSK) activates A6J6G1 [ACSN, Adhesome, BioGRID, HPRD, PhosphoPoint, Wang; PMID 12767520, 17673906, 18829532, 9819392, 10037694, 12048194, 19380743]
- Gab1 acts on A6J6G1 [Adhesome, HINT, HPRD, Li2012, Lit-BM-17, NetPath, SPIKE, Wang; PMID 10194437, 10871282, 11707404, 12808090, 9804835, 14982882, 24728074]
- Inppl1 acts on A6J6G1 [Adhesome, BioGRID, Cui2007, HPRD, Li2012, NetPath, SPIKE, Wang; PMID 10194451, 11349134, 14502564, 17219406, 19380743, 20697350, 9660833]
- Ret (Proto-oncogene tyrosine-protein kinase receptor Ret) activates A6J6G1 [HINT, HPRD, Li2012, PhosphoPoint, SIGNOR, SPIKE, SignaLink3, Wang; PMID 15677445, 9047384, 8183561, 16189514, 9047383, 9393871, 23331499]
- App (Amyloid-beta precursor protein) acts on A6J6G1 [AlzPathway, HINT, HPRD, REACH, SPIKE, Sparser; PMID 12927332, 11877420, 12485888, 9045663, 15837797, 16189514]
- Il2rb activates A6J6G1 [ELM, HPRD, LMPID, NetPath, SIGNOR, SPIKE, Wang; PMID 8643566, 10602027, 8294403, 8700888, 24737791, 16189514]
- Ptk2 activates A6J6G1 [Adhesome, CA1, Cui2007, HPRD, InnateDB, Li2012, PhosphoPoint, SIGNOR, SPIKE, Wang, iPTMnet; PMID 10592173, 10725339, 10749687, 11980671, 9566877, 16713569]
- Cblb inhibits A6J6G1 [CA1, Cui2007, HPRD, NetPath, SPIKE, Wang; PMID 11375397, 9614102, 12577067, 19531499, 16189514]
- Fgfr1 acts on A6J6G1 [ACSN, HPRD, PhosphoPoint, SPIKE, Wang; PMID 12767520, 17496910, 17673906, 7514169, 16713569]
- Itgb3 (Integrin beta-3) acts on A6J6G1 [Adhesome, BioGRID, ELM, HINT, HPRD, LMPID, Li2012, Wang; PMID 10964917, 10896934, 12606711, 18156175, 20739287]
- Kdr activates A6J6G1 [Cui2007, DOMINO, HINT, HPRD, Li2012, PhosphoPoint, SIGNOR, SPIKE, SignaLink3, Wang; PMID 11950700, 10749680, 12214271, 9405464, 23331499]
- A6HSJ2 activates A6J6G1 [BioGRID, HINT, HPRD, InnateDB, NetPath, SPIKE, Wang; PMID 10704825, 16437163, 8647804, 10477722]
- A6JW94 activates A6J6G1 [Adhesome, HPRD, SignaLink3, Wang; PMID 7499194, 9202037, 10807918, 23331499]
- Alk activates A6J6G1 [HPRD, PhosphoPoint, SIGNOR, SPIKE, SignaLink3; PMID 9174053, 12185581, 16713569, 23331499]
- Erbb4 activates A6J6G1 [DOMINO, HINT, HPRD, IntAct, Lit-BM-17, PhosphoPoint, SPIKE, Wang; PMID 16273093, 16729043, 22973453, 24658140]
- Lrp1 acts on A6J6G1 [Adhesome, BioGRID, ELM, HPRD, Li2012, Wang; PMID 11259429, 11854294, 12069755, 12789267]
- Lyn (Tyrosine-protein kinase Lyn) activates A6J6G1 [Adhesome, Cui2007, DOMINO, HPRD, InnateDB, PhosphoPoint, SPIKE, TCRcuration, Wang; PMID 7516469, 7650013, 10329689, 23109003]
- Ntrk3 (NT-3 growth factor receptor) activates A6J6G1 [HPRD, PhosphoPoint, SIGNOR, SPIKE, SignaLink3, Wang; PMID 7657612, 10092678, 16189514, 23331499]
- Prkca activates A6J6G1 [Adhesome, HPRD, HPRD-phos, PhosphoPoint, PhosphoSite, SIGNOR, Wang, iPTMnet, phosphoELM; PMID 12052829, 17924679, 18669648, 19651622]
- A0A0G2K8Y8 activates A6J6G1 [ACSN, Wang; PMID 12767520, 17496910, 17673906]
- A0A0G2KAB1 activates A6J6G1 [HPRD, PhosphoPoint, SignaLink3; PMID 10783152, 23331499, 9659899]
- Ddr2 activates A6J6G1 [HPRD, IntAct, Lit-BM-17, PhosphoPoint, SIGNOR, SPIKE, SignaLink3; PMID 11884411, 16186108, 23331499]
- Fcgr2al1 acts on A6J6G1 [HPRD, Li2012, SPIKE; PMID 10382761, 8940017, 16189514]
- Fcgr3 (Low affinity immunoglobulin gamma Fc region receptor III) acts on A6J6G1 [HPRD, Li2012, SPIKE; PMID 10382761, 8940017, 16189514]
- Fgfr3 acts on A6J6G1 [ACSN, Wang; PMID 12767520, 17496910, 17673906]
- Fgfr4 (Fibroblast growth factor receptor 4) acts on A6J6G1 [ACSN, Wang; PMID 12767520, 17496910, 17673906]
- Ntrk2 activates A6J6G1 [CA1, Cui2007, HPRD, PhosphoPoint, Wang; PMID 8808684, 12419535, 16034442]
- Pdgfc (Platelet-derived growth factor C) activates A6J6G1 [ACSN, Wang; PMID 12767520, 17496910, 17673906]
- Pdgfd (Platelet-derived growth factor D) activates A6J6G1 [ACSN, Wang; PMID 12767520, 17496910, 17673906]
- Prkcd activates A6J6G1 [HINT, HPRD, InnateDB, NetPath, PhosphoPoint, PhosphoSite, RLIMS-P, SIGNOR, Wang, iPTMnet, phosphoELM; PMID 12024011, 16963224, 17956904]
- Ptk2b (Protein-tyrosine kinase 2-beta) activates A6J6G1 [Adhesome, Cui2007, HPRD, InnateDB, PhosphoPoint, SPIKE, Wang; PMID 10749687, 7544443, 16713569]
- Rbp1 (Retinol-binding protein 1) activates A6J6G1 [CA1, Cui2007, Wang; PMID 10995764, 11313948, 12242309]
- A0A0G2K0E4 acts on A6J6G1 [Cui2007, HPRD, Li2012, NetPath, SPIKE, Wang; PMID 12009895, 12871937]
- A0A8I5ZQ88 activates A6J6G1 [Cui2007, HPRD, PhosphoPoint, SIGNOR, SignaLink3, Wang; PMID 12400011, 23331499]
- A0A8I6AM23 activates A6J6G1 [Cui2007, SignaLink3, Wang; PMID 23331499, 9670964]
- A6I681 activates A6J6G1 [Cui2007, DOMINO, HPRD, IntAct, NetPath, SPIKE, Wang; PMID 10704825, 8995358]
- A6IWQ8 activates A6J6G1 [HPRD, NetPath, Wang; PMID 11505033, 15705774]
- A6JJR8 acts on A6J6G1 [HPRD, PhosphoPoint, PhosphoSite, iPTMnet, phosphoELM; PMID 15688026, 16251354]
- A6K6Z2 acts on A6J6G1 [InnateDB, REACH; PMID 18385518, 25261981]
- Axl acts on A6J6G1 [HPRD, PhosphoPoint, SPIKE; PMID 8610109, 16189514]
- Egf activates A6J6G1 [ACSN, NetPath, Wang; PMID 17673906, 19531499]
- Epor activates A6J6G1 [Cui2007, HPRD, Li2012, SPIKE, Wang; PMID 8400282, 16713569]
- Fgr (Tyrosine-protein kinase Fgr) activates A6J6G1 [TCRcuration, Wang; PMID 10329689, 23109003]
- Hck (Tyrosine-protein kinase HCK) activates A6J6G1 [TCRcuration, Wang; PMID 10329689, 23109003]
- Il2rg activates A6J6G1 [HPRD, SPIKE, Wang; PMID 8643566, 16189514]
- Il4r (Interleukin-4 receptor subunit alpha) activates A6J6G1 [BioGRID, HPRD, NetPath, SPIKE, Wang; PMID 10652211, 11714803]
- Il6st activates A6J6G1 [Li2012, NetPath, SIGNOR, SPIKE, Wang; PMID 7963520, 9126968]
- Itgb1 activates (majority of sources) or inhibits A6J6G1 [Adhesome, Cui2007, InnateDB, Wang; PMID 10964917, 19889638]
- Jak2 (Tyrosine-protein kinase JAK2) activates A6J6G1 [HINT, HPRD, NetPath, PhosphoPoint, SPIKE, Wang; PMID 7535773, 9126968]
- Ltk activates A6J6G1 [HPRD, PhosphoPoint, SIGNOR, SignaLink3; PMID 9223670, 23331499]
- Mapk1 acts on A6J6G1 [Adhesome, DIP, HPRD, IntAct, PhosphoPoint; PMID 10996427, 23584453]
- Mpl activates A6J6G1 [HPRD, Wang; PMID 10224114, 9122198]
- Pten inhibits A6J6G1 [Adhesome, DEPOD, Wang; PMID 10427092, 21206972]
- Ptpn2 inhibits A6J6G1 [Adhesome, DEPOD, HPRD, HPRD-phos, NCI-PID, SIGNOR, Wang; PMID 9488479, 15588985]
- A0A8I6G4B8 activates A6J6G1 [REACH, Wang; PMID 20111892]
- A6HIA5 activates A6J6G1 [Cui2007, HPRD, Wang; PMID 7541035]
- A6I4M1 activates A6J6G1 [Adhesome, HPRD, Wang; PMID 8155326]
- A6J9M5 acts on A6J6G1 [HPRD, PhosphoPoint; PMID 9346925]
- A6JA30 acts on A6J6G1 [HPRD, Li2012, NetPath, SPIKE, Wang; PMID 10748054]
- Bcr (Breakpoint cluster region protein) acts on A6J6G1 [HPRD, Li2012, PhosphoPoint, Wang; PMID 9209414]
- Cd3e activates A6J6G1 [HPRD, Wang; PMID 11855827]
- Csf1r acts on A6J6G1 [HPRD, PhosphoPoint; PMID 7520523]
- Fgfr2 activates A6J6G1 [Cui2007, InnateDB, Wang; PMID 18840094]
- Flt1 activates A6J6G1 [HPRD, Li2012, PhosphoPoint, Wang; PMID 10749680]
- Hbegf (Proheparin-binding EGF-like growth factor) activates A6J6G1 [ACSN, Wang; PMID 17673906]
- Hras (GTPase HRas) activates A6J6G1 [SPIKE; PMID 17138645]
- Igf1 (Insulin-like growth factor 1) activates A6J6G1 [REACH, Sparser, Wang; PMID 19008912]
- Il2 (Interleukin-2) activates A6J6G1 [HPRD, Wang; PMID 10662798]
- Ins1 (Insulin-1) activates A6J6G1 [REACH, Wang; PMID 20111892]
- Jak3 (Tyrosine-protein kinase JAK3) activates A6J6G1 [PhosphoSite, Wang, iPTMnet; PMID 24795043]
- Mapk3 (Mitogen-activated protein kinase 3) activates A6J6G1 [SPIKE, iPTMnet; PMID 15930121]
- Mapk8 activates A6J6G1 [Adhesome, Cui2007, HPRD, Wang, iPTMnet; PMID 15688026]
- Mapkapk2 acts on A6J6G1 [HPRD, PhosphoPoint, SPIKE; PMID 15094067]
- Prkce activates A6J6G1 [SIGNOR, Wang; PMID 12052829]
- Ptpn6 activates A6J6G1 [Adhesome, Cui2007, HPRD, Li2012, Wang; PMID 8541543]
- Ptprg inhibits A6J6G1 [SIGNOR; PMID 25624455]
- Tec acts on A6J6G1 [Cui2007, HPRD, NetPath, PhosphoPoint, Wang; PMID 11825908]
- Tek activates A6J6G1 [HPRD, InnateDB, PhosphoPoint, SIGNOR, Wang; PMID 14665640]
- Signalling regulators without a cited paper, each activates A6J6G1: A0A023IKG5, A0A0G2K2B8, A0A0G2K4S5, A0A8I5ZQ79, A0A8I6GIE3, A0A8J8XB15, A0A8J8YPS9, A6HFP2, A6JGS6, A6JJY3, Agt, B2m, Bdnf, Blnk, Btk, Cav1, Cd3d, Cd3g, Cd79b, Cd8a, Cd8b, Col1a1, Ctf1, Dlg4, E9PTZ9, Epo, F1LQF2, Fcer1a, Fn1, Gh1, Gnai1, Gnb1, Il2ra, Il3ra, Il4, Il6, Itga1, Kitlg, Lama1, Lat, Lif, Lrpprc, Ms4a2, Ngf, Ntf3, Ntf4, Pdgfb, RT1-A2, RT1-CE11, Rps6kb1, S1pr1, Tff1, Tff3, Tgfb3, Thpo, Vegfa, Vegfc, Vegfd [Wang]; A6K2B2, Agtr2 [Cui2007, Wang]; D4A5V8 [Cui2007, Wang, iPTMnet]
- Signalling regulators without a cited paper, each inhibits A6J6G1: Rhoa [Wang]
- A0A0G2JSI8 regulates transcription of A6J6G1 [HTRIdb; PMID 20610535]
- A0A8I6A306 induces transcription of A6J6G1 [TRRUST; PMID 21778425]
- Binding partners, no direction known: A0A0G2JUH9 [HPRD, SPIKE; PMID 16189514, 17145710]; A0A0G2K0I6 [DOMINO, HPRD, SPIKE; PMID 11950700]; A0A0G2K8U8 [HPRD, SPIKE; PMID 9378963, 16189514]; A0A8I6A2T9 [Adhesome, HPRD; PMID 15688026]; A0A8I6GGY6 [Cui2007, Wang]; A0A8I6GI01 [Adhesome, HPRD, NetPath, SPIKE, Wang; PMID 10397152, 10650943, 12577067, 16189514]; A6HJ62 [HPRD, Lit-BM-17; PMID 10996427, 23397142]; A6J8V5 [HPRD, SPIKE; PMID 11707390, 16713569]; A6JCC7 [NetPath, SPIKE; PMID 12577067, 20075861]; A6KCT9 [Adhesome, Wang; PMID 12606711]; Ap2a1 [Cui2007, HPRD, NetPath, SPIKE, Wang; PMID 11302736, 8617812, 12577067, 16189514]; Ap2a2 [HPRD, SPIKE; PMID 8617812, 16713569]; Arhgap32 [CA1, Cui2007, Wang; PMID 12446789]; B7SCI8 [NetPath, Wang; PMID 11825908]; Cald1 [HPRD, SPIKE; PMID 10559276, 16189514]; Cbl [Adhesome, CancerCellMap, HINT, HPRD, IntAct, NetPath, SPIKE, Wang; PMID 10025673, 10570290, 15677445, 19380743, 8621719, 8662998, 8950973, 9434624, 9461587, 9541596, 9234717, 19531499, 16713569]; Cd79a [NetPath, Wang; PMID 8765045]; Ceacam1 [Adhesome, Cui2007, HPRD, NetPath, SPIKE, Wang; PMID 11694516, 15467833, 16189514]; Cited1 [Cui2007, Wang]; Crk [Adhesome, CA1, Cui2007, HPRD, Lit-BM-17, Wang; PMID 19380743, 8662907, 9344843, 9617486, 8035825, 9461587, 9837978, 23397142]; Crkl [Adhesome, HPRD, NetPath, SPIKE, Wang; PMID 9344843, 9461587]; Csf3r [HINT, HPRD, Lit-BM-17; PMID 14557262, 17001306, 9824671]; Eps8 [Cui2007, HPRD, NetPath, SPIKE, Wang; PMID 7791787, 16189514]; Esr1 [HPRD, SPIKE, Wang; PMID 11773443, 16713569]; Grap2 [HPRD, SPIKE, Wang; PMID 9872323, 16189514]; Grb7 [Adhesome, HPRD; PMID 8940081]; Gtf2f1 [Cui2007, Wang]; Itgb4 [Adhesome, BioGRID, CancerCellMap, Cui2007, ELM, HPRD, LMPID, NetPath, SPIKE, Wang; PMID 11044453, 11733063, 9171350]; Krt18 [HPRD, NetPath, SPIKE; PMID 12577067, 17145710]; Krt18 [HPRD, NetPath, SPIKE; PMID 12577067, 17145710]
- Binding partners, no direction known: Lcp2 [HPRD, SPIKE; PMID 9716598, 16189514]; Map3k1 [NetPath, SPIKE, Wang; PMID 9733714]; Pias2 [Cui2007, Wang]; Pik3r2 [Cui2007, HPRD, NetPath, Wang; PMID 8662998, 19531499]; Plcg1 [Adhesome, HPRD, NetPath, SPIKE, Wang; PMID 10623845, 10652211, 8155326, 8662733]; Plcg2 [BioGRID, HPRD; PMID 10623845]; Rapgef1 [Adhesome, HPRD, NetPath, SPIKE, Wang; PMID 8621483, 9344843, 9110989]; Sh2b2 [HPRD, NetPath, SPIKE, Wang; PMID 9233773]; Shcbp1 [HPRD, Lit-BM-17, SPIKE; PMID 10086341, 16189514]; Sirpa [Adhesome, Wang; PMID 15888547, 18633106]; Sp1 [HPRD, SPIKE; PMID 7933095, 16713569]; Vav1 [Adhesome, HPRD, Wang; PMID 11094073, 15688026]; Vav2 [NetPath, Wang; PMID 12577067, 19531499]; Vav3 [Adhesome, HPRD, NetPath, Wang; PMID 11094073, 12577067]